Organism: Blumeria hordei DH14. Proteins placed by automatic annotation (unreviewed entries).

Sub-pathway: L-glutamate from L-proline
Step 2 of 2: L-glutamate gamma-semialdehyde dehydrogenase (EC 1.2.1.88). Genes: BGHDH14_bgh00161 (N1JI47)
  L-glutamate 5-semialdehyde + NAD(+) + H2O = L-glutamate + NADH + 2 H(+) [RHEA:30235]

Pathway: L-proline degradation into L-glutamate (amino-acid degradation) in Blumeria hordei DH14.
